Organism: Citrus clementina
Source: MapMan bin assignment (PLAZA 5.0)

Biosynthesis (6):
Ciclev10029851m.g, Ciclev10029910m.g, LOC18036074, LOC18039653, LOC18046728, LOC18049904

Modification and degradation (51):
- LOC18039050 (pectinesterase 31)
- LOC18042117 (pectinesterase)
- LOC18042853 (pectinesterase 2)
- LOC18036946 (pectinesterase 3)
- LOC18031422 (probable pectinesterase 29)
- LOC18055586 (probable pectinesterase/pectinesterase inhibitor 12)
- LOC18055990 (probable pectinesterase 53)
- LOC18054744 (probable pectinesterase/pectinesterase inhibitor 13)
- LOC18049952 (probable pectinesterase 53)
- LOC18048042 (probable pectinesterase/pectinesterase inhibitor 36)
- LOC18055590 (pectinesterase)
- LOC18052688 (pectinesterase)
- LOC18032010 (probable pectinesterase 67)
- LOC18033837 (putative pectinesterase 11)
- LOC18039625 (probable pectinesterase 15)
- LOC18038806 (probable pectinesterase 8)
- LOC18037743 (probable pectinesterase 53)
- LOC18045612 (putative pectinesterase 63)
- LOC18035601 (putative pectinesterase 11)
- LOC18055588 (pectinesterase/pectinesterase inhibitor PPE8B)
- LOC18047568 (probable pectinesterase/pectinesterase inhibitor 61)
- LOC18054745 (probable pectinesterase/pectinesterase inhibitor 12)
- LOC18048043 (pectinesterase 2)
- LOC18041902 (putative pectinesterase 52)
- LOC18036209 (pectinesterase 1)
- LOC18032799 (probable pectinesterase/pectinesterase inhibitor 33)
- LOC18054743 (pectinesterase)
- LOC18037849 (probable pectinesterase/pectinesterase inhibitor 51)
- LOC18048071 (probable pectinesterase/pectinesterase inhibitor 20)
- LOC18040525 (putative pectinesterase/pectinesterase inhibitor 24)
- LOC18050256 (probable pectinesterase/pectinesterase inhibitor 7)
- LOC18041542 (pectinesterase 2)
- LOC18055123 (pectinesterase QRT1)
- LOC18047309 (probable pectinesterase 68)
- LOC18054746 (putative pectinesterase/pectinesterase inhibitor 45)
- LOC18054640 (putative pectinesterase 63)
- LOC18050255 (probable pectinesterase/pectinesterase inhibitor 20)
- LOC18040524 (probable pectinesterase/pectinesterase inhibitor 25)
- LOC18041627 (pectinesterase)
- LOC18050253 (probable pectinesterase/pectinesterase inhibitor 20)
- LOC18046625 (putative pectinesterase 52)
- LOC18033831 (putative pectinesterase 11)
- LOC18052474 (pectinesterase)
- LOC18050261 (pectinesterase)
- LOC18032893 (pectinesterase 2)
- Ciclev10000415m.g
- LOC18035007 (putative pectinesterase 11)
- Ciclev10023588m.g
- LOC18034619 (putative pectinesterase 11)
- LOC18042788 (pectinesterase 2)
- LOC18041628 (putative pectinesterase/pectinesterase inhibitor 22)

MapMan bin: Cell wall organisation > pectin > homogalacturonan
Identifier: 21.3.1
Parent bin: Cell wall organisation > pectin
Child terms with annotated genes: Cell wall organisation > pectin > homogalacturonan > biosynthesis (6); Cell wall organisation > pectin > homogalacturonan > modification and degradation (51)
